Gut microbiome atlas model msp_1026: Reactions with no subsystem (part 2 of 2)
Organism: unclassified Alistipes (metagenomic species pangenome msp_1026)
365 reactions.

reaction | equation | compartment | EC | gene rule | PMID
rxn03553: ADPglucose:sn-glycerol-3-phosphate 2-beta-D-glucosyltransferase | H2O + 3-Chloroallyl aldehyde => 3 H+ + cis-3-Chloroacrylic acid | cytosol | 1.2.1.3 | - | -
rxn03902: UDPMurAc(oyl-L-Ala-D-gamma-Glu-L-Lys-D-Ala-D-Ala):undecaprenyl- | Undecaprenylphosphate + UDP-N-acetylmuramoyl-L-alanyl-D-glutamyl-L-lysyl-D-alanyl-D-alanine <=> UMP + N-acetylmuramoyl-L-alanyl-D-glutamyl-L-lysyl-D-alanyl-D-alanine-diphosphoundecaprenol | cytosol | 2.7.8.13 | - | -
rxn04676: D-xylulose-5-phosphate:thiamin diphosphate | TPP + D-Xylulose5-phosphate <=> Glyceraldehyde3-phosphate + 2-(1,2-Dihydroxyethyl)-TPP | cytosol | 2.2.1.1, 2.2.1.3 | - | -
rxn04678: D-Sedoheptulose-7-phosphate:thiamin diphosphate | TPP + Sedoheptulose7-phosphate <=> ribose-5-phosphate + 2-(1,2-Dihydroxyethyl)-TPP | cytosol | 2.2.1.1 | - | -
rxn04960: CoA:NADP+ oxidoreductase | NADPH + H+ + CoA-disulfide => NADP + 2 CoA | cytosol | 1.8.1.14 | - | -
rxn05030: di-trans,poly-cis-decaprenyl-diphosphate:isopentenyl-diphosphate | Isopentenyldiphosphate + all trans Decaprenyl diphosphate => PPi + Bactoprenyl diphosphate | cytosol | 2.5.1.31 | - | -
rxn08958: murein polymerizing transglycosylase 2 (three linked units) | Undecaprenyl-diphospho-N-acetylmuramoyl--N-acetylglucosamine-L-ala-D-glu-meso-2-6-diaminopimeloyl-D-ala-D-ala + two linked disacharide pentapeptide murein units (uncrosslinked, middle of chain) <=> Bactoprenyl diphosphate + three linked disacharide pentapeptide murein units (uncrosslinked, middle of chain) | cytosol | - | - | -
rxn08889: murein crosslinking transpeptidase 1A:(A2pm->D-ala) (periplasm) | three linked disacharide pentapeptide murein units (uncrosslinked, middle of chain) <=> 2 D-Alanine + three disacharide linked murein units (pentapeptide crosslinked tetrapeptide (A2pm->D-ala) tetrapeptide corsslinked tetrapeptide (A2pm->D-ala)) (middle of chain) | cytosol | - | - | -
rxn08890: murein D,D-carboxypeptidase (murein5px4p) (periplasm) | H2O + two disacharide linked murein units, pentapeptide crosslinked tetrapeptide (A2pm->D-ala) (middle of chain) <=> D-Alanine + two disacharide linked murein units, tetrapeptide corsslinked tetrapeptide (A2pm->D-ala) (middle of chain) | cytosol | 3.4.16.4 | - | -
rxn08891: murein D,D-carboxypeptidase (murein5px4px4p) (periplasm) | H2O + three disacharide linked murein units (pentapeptide crosslinked tetrapeptide (A2pm->D-ala) tetrapeptide corsslinked tetrapeptide (A2pm->D-ala)) (middle of chain) <=> D-Alanine + three disacharide linked murein units (tetrapeptide crosslinked tetrapeptide (A2pm->D-ala) & tetrapeptide corsslinked tetrapeptide (A2pm->D-ala)) (middle of chain) | cytosol | 3.4.16.4 | - | -
rxn08892: murein D,D-carboxypeptidase (murein5p5p) (periplasm) | H2O + two linked disacharide pentapeptide murein units (uncrosslinked, middle of chain) <=> D-Alanine + two linked disacharide pentapeptide and tetrapeptide murein units (uncrosslinked, middle of chain) | cytosol | 3.4.16.4 | - | -
rxn08893: murein D,D-carboxypeptidase (murein5p4p) (periplasm) | H2O + two linked disacharide pentapeptide and tetrapeptide murein units (uncrosslinked, middle of chain) <=> D-Alanine + two linked disacharide tetrapeptide murein units (uncrosslinked, middle of chain) | cytosol | 3.4.16.4 | - | -
rxn08894: murein D,D-carboxypeptidase (murein5p3p) (periplasm) | H2O + two linked disacharide pentapeptide and tripeptide murein units (uncrosslinked, middle of chain) <=> D-Alanine + two linked disacharide tetrapeptide and tripeptide murein units (uncrosslinked, middle of chain) | cytosol | 3.4.16.4 | - | -
rxn08929: murein L,D-carboxypeptidase (murein4p3p) (periplasm) | H2O + two linked disacharide tetrapeptide and tripeptide murein units (uncrosslinked, middle of chain) <=> D-Alanine + two linked disacharide tripeptide murein units (uncrosslinked, middle of chain) | cytosol | 3.4.17.13 | - | -
rxn08897: murein D,D-endopeptidase (murein5px4p) (periplasm) | H2O + two disacharide linked murein units, pentapeptide crosslinked tetrapeptide (A2pm->D-ala) (middle of chain) <=> two linked disacharide pentapeptide and tetrapeptide murein units (uncrosslinked, middle of chain) | cytosol | - | - | -
rxn05050: 5'-ribonucleotide phosphohydrolase | H2O + 5'-Ribonucleotide => Phosphate + H+ + Ribonucleoside | cytosol | 3.1.3.5 | - | -
rxn05247: FACOAL140(ISO) | ATP + CoA + H+ + fa1 => PPi + AMP + fa1coa | cytosol | 6.2.1.3 | - | -
rxn05248: FACOAL150(anteiso) | ATP + CoA + H+ + fa4 => PPi + AMP + fa4coa | cytosol | 6.2.1.3 | - | -
rxn05249: FACOAL150(ISO) | ATP + CoA + H+ + fa3 => PPi + AMP + fa3coa | cytosol | 6.2.1.3 | - | -
rxn05250: FACOAL160(ISO) | ATP + CoA + H+ + fa6 => PPi + AMP + fa6coa | cytosol | 6.2.1.3 | - | -
rxn05251: FACOAL170(anteiso) | ATP + CoA + H+ + fa12 => PPi + AMP + fa12coa | cytosol | 6.2.1.3 | - | -
rxn05252: FACOAL170(ISO) | ATP + CoA + H+ + fa11 => PPi + AMP + fa11coa | cytosol | 6.2.1.3 | - | -
rxn05733: cysteine synthase (Thiosulfate) | H2S2O3 + O-Acetyl-L-serine + trdrd => Acetate + Sulfite + L-Cysteine + trdox | cytosol | 4.2.99.8, 2.5.1.47, 2.5.1.49 | - | -
rxn05778 | NADH + NH3 + 2-Oxo acid => H2O + NAD + alpha-Amino acid | cytosol | 1.4.1.1, 1.4.1.2, 1.4.1.3, 1.4.1.4, 1.4.1.5, 1.4.1.7, 1.4.1.8, 1.4.1.9, 1.4.1.10, 1.4.1.12, 1.4.1.15, 1.4.1.19, 1.4.1.20 | - | -
rxn05779 | NADPH + NH3 + 2-Oxo acid => H2O + NADP + alpha-Amino acid | cytosol | 1.4.1.1, 1.4.1.2, 1.4.1.3, 1.4.1.4, 1.4.1.5, 1.4.1.7, 1.4.1.8, 1.4.1.9, 1.4.1.10, 1.4.1.12, 1.4.1.15, 1.4.1.19, 1.4.1.20 | - | -
rxn05853: Aldehyde:NAD+ oxidoreductase | H2O + NAD + RCHO => NADH + Carboxylic acid + 2 H+ | cytosol | 1.2.1.3 | - | -
rxn05874: Orthophosphoric-monoester phosphohydrolase (alkaline optimum) | H2O + Phosphate monoester => Phosphate + Alcohol + H+ | cytosol | 3.1.3.1, 3.1.3.2 | - | -
rxn05934: L-Histidinal:NAD+ oxidoreductase | 2 NADH + H+ + L-Histidine => H2O + 2 NAD + L-Histidinal | cytosol | 1.1.1.23 | - | -
rxn05962: 2-Lysophosphatidylcholine acylhydrolase | 2 H2O + Lecithin => 2 Carboxylic acid + 2 H+ + Glycerophosphocholine | cytosol | 3.1.1.5 | - | -
rxn05994: acyl-[acyl-carrier-protein]:NAD+ oxidoreductase | NADH + H+ + trans-2,3-Dehydroacyl-[acyl-carrier protein] => NAD + Acyl-[acyl-carrier protein] | cytosol | 1.3.1.9 | - | -
rxn05995: Acyl-[acyl-carrier protein]:NADP+ oxidoreductase (A-specific) | NADPH + H+ + trans-2,3-Dehydroacyl-[acyl-carrier protein] => NADP + Acyl-[acyl-carrier protein] | cytosol | 1.3.1.10, 1.3.1.39 | - | -
rxn06108: NADH:ubiquinone oxidoreductase | NADH + H+ + Q => NAD + QH2 | cytosol | 1.6.5.3 | - | -
rxn06328: alpha-L-fucoside fucohydrolase | H2O + alpha-L-Fucoside => Alcohol + L-Fucose | cytosol | 3.2.1.51 | - | -
rxn06347: (3R)-3-Hydroxyacyl-CoA hydro-lyase | (R)-3-Hydroxyacyl-CoA <=> H2O + cis-2,3-Dehydroacyl-CoA | cytosol | 4.2.1.17 | - | -
rxn06394 | H2O + GM3 => Neu5Ac + LacCer | cytosol | 3.2.1.18 | - | -
rxn06485: tRNA-guanine:queuine tRNA-ribosyltransferase | Base Q + tRNA guanine => H+ + Guanine + tRNA queuine | cytosol | 2.4.2.29 | - | -
rxn06489: Monoamide of a dicarboxylic acid amidohydrolase | H2O + Monoamide of a dicarboxylic acid => NH3 + Dicarboxylate | cytosol | 3.5.1.3 | - | -
rxn06500: (S)-2-haloacid halidohydrolase | H2O + (S)-2-Haloacid <=> 2 H+ + Halide + (R)-2-Hydroxyacid | cytosol | 3.8.1.2, 3.8.1.10 | - | -
rxn06525: NADH:protein-disulfide oxidoreductase | NAD + Protein dithiol => NADH + H+ + Protein disulfide | cytosol | 1.8.1.8 | - | -
rxn06526: NADPH:protein-disulfide oxidoreductase | NADP + Protein dithiol <=> NADPH + H+ + Protein disulfide | cytosol | 1.8.1.8 | - | -
rxn06584: S-(2-Hydroxyacyl)glutathione hydrolase | H2O + S-(2-Hydroxyacyl)glutathione => GSH + 2-Hydroxy carboxylate | cytosol | 3.1.2.6 | - | -
rxn06624: Aminoacyl-tRNA aminoacylhydrolase | H2O + N-Substituted aminoacyl-tRNA => H+ + tRNA + N-Substituted amino acid | cytosol | 3.1.1.29 | - | -
rxn06641: 2'-Deoxyribonucleoside diphosphate:oxidized-thioredoxin | trdrd + Ribonucleoside diphosphate => H2O + 2'-Deoxyribonucleoside diphosphate + trdox | cytosol | 1.17.4.1 | - | -
rxn06648: 2'-Deoxyribonucleoside triphosphate:oxydized-thioredoxin | Ribonucleoside triphosphate + trdrd => H2O + 2'-Deoxyribonucleoside triphosphate + trdox | cytosol | 1.17.4.2 | - | -
rxn06672: biotin-carboxyl-carrier-protein:carbon-dioxide ligase (ADP-forming) | ATP + H2CO3 + Holo-[carboxylase] <=> ADP + Phosphate + H+ + Carboxybiotin-carboxyl-carrier protein | cytosol | 6.3.4.14 | - | -
rxn06701: Digalactosyl-diacylglycerol galactohydrolase | H2O + DGDG => Galactose + MGDG | cytosol | 3.2.1.22 | - | -
rxn06726: Biotin:apo-[acetyl-CoA:carbondioxide ligase (ADP-forming)] ligase | ATP + H+ + BIOT + Apo-[acetyl-CoA carboxylase] => PPi + AMP + Holo-[acetyl-CoA carboxylase] | cytosol | 6.3.4.15 | - | -
rxn06741: UDP-N-acetyl-D-galactosamine:D-glucuronyl-N-acetyl-1,3-beta-D- | UDP-N-acetyl-D-galactosamine + D-Glucuronyl-N-acetyl-1,3-beta-D-galactosaminylproteoglycan <=> UDP + N-Acetyl-beta-D-galactosaminyl-1,4-beta-D-glucuronyl-N-acetyl-1,3- beta-D-galactosaminylproteoglycan | cytosol | 2.4.1.175 | - | -
rxn06760 | H2O + GD1a => Neu5Ac + GM1 | cytosol | 3.2.1.18 | - | -
rxn06751: D-Galactosyl-N-acetyl-D-galactosaminyl-(N-acetylneuraminyl)-D- | H2O + GM1 => Galactose + GM2 | cytosol | 3.2.1.23 | - | -
rxn06752 | H2O + GM2 => Neu5Ac + GA2 | cytosol | 3.2.1.18 | - | -
rxn06823: Cyanoglycoside glucohydrolase | H2O + Cyanoglycoside => D-Glucose + Cyanohydrin | cytosol | 3.2.1.21 | - | -
rxn06947: Formyl-L-methionyl peptide amidohydrolase | H2O + Formyl-L-methionyl peptide <=> Formate + H+ + Methionyl peptide | cytosol | 3.5.1.88 | - | -
rxn06958: rubredoxin:superoxide oxidoreductase | 2 H+ + O2- + Reduced rubredoxin <=> H2O2 + Oxidized rubredoxin | cytosol | 1.15.1.2 | - | -
rxn07056 | H2O + Amide => NH3 + Carboxylic acid | cytosol | 3.5.1.1, 3.5.1.2, 3.5.1.3, 3.5.1.4, 3.5.1.5, 3.5.1.6, 3.5.1.12, 3.5.1.19, 3.5.1.20, 3.5.1.29, 3.5.1.30, 3.5.1.35, 3.5.1.38, 3.5.1.42, 3.5.1.43, 3.5.1.44 | - | -
rxn07241: alpha-D-glucuronate:N-acetyl-beta-D-galactosaminyl-(1->4)-beta-D- | UDPglucuronate + N-Acetyl-beta-D-galactosaminyl-(1->4)-beta-D- glucuronosylproteoglycan <=> UDP + beta-D-Glucuronosyl-(1->3)-N-acetyl-beta-D-galactosaminyl-(1->4)- beta-D-glucuronosylproteoglycan | cytosol | 2.4.1.226 | - | -
rxn07581: protein N6-(octanoyl)lysine:sulfur sulfurtransferase | 2 S-Adenosyl-L-methionine + 2 H2S + Protein N6-(octanoyl)lysine => 2 L-Methionine + 2 5'-Deoxyadenosine + Protein N6-(lipoyl)lysine | cytosol | 2.8.1.8 | - | -
rxn07987: 3-oxoacyl-[acyl-carrier-protein] reductase (n-C12:1) | NADPH + H+ + 3-oxo-cis-dodec-5-enoyl-[acyl-carrier protein] => NADP + (R)-3-hydroxy-cis-dodec-5-enoyl-[acyl-carrier protein] | cytosol | 1.1.1.100 | - | -
rxn07989: 3-oxoacyl-[acyl-carrier-protein] reductase (n-C14:1) | NADPH + H+ + 3-oxo-cis-myristol-7-eoyl-[acyl-carrier protein] => NADP + (R)-3-hydroxy-cis-myristol-7-eoyl-[acyl-carrier protein] | cytosol | 1.1.1.100 | - | -
rxn07991: 3-oxoacyl-[acyl-carrier-protein] reductase (n-C16:1) | NADPH + H+ + 3-oxo-cis-palm-9-eoyl-[acyl-carrier protein] => NADP + (R)-3-hydroxy-cis-palm-9-eoyl-[acyl-carrier protein] | cytosol | 1.1.1.100 | - | -
rxn07992: 3-oxoacyl-[acyl-carrier-protein] reductase (n-C18:0) | NADPH + H+ + 3-Oxooctadecanoyl-[acyl-carrier protein] => NADP + R-3-Hydroxyoctadecanoyl-acyl-carrierprotein- | cytosol | 1.1.1.100 | - | -
rxn07993: 3-oxoacyl-[acyl-carrier-protein] reductase (n-C18:1) | NADPH + H+ + 3-oxo-cis-vacc-11-enoyl-[acyl-carrier protein] => NADP + (R)-3-hydroxy-cis-vacc-11-enoyl-[acyl-carrier protein] | cytosol | 1.1.1.100 | - | -
rxn07994: 3-oxoacyl-[acyl-carrier-protein] reductase (n-C4:0) | NADPH + H+ + Acetoacetyl-ACP => NADP + (R)-3-Hydroxyacyl-[acyl-carrier protein] | cytosol | 1.1.1.100 | - | -
rxn08386: enoyl-[acyl-carrier-protein] reductase (NADH) (n-C12:1) | NADH + H+ + trans-3-cis-5-dodecenoyl-[acyl-carrier protein] => NAD + cis-dodec-5-enoyl-[acyl-carrier protein] | cytosol | 1.3.1.9 | - | -
rxn08387: enoyl-[acyl-carrier-protein] reductase (NADPH) (n-C12:1) | NADPH + H+ + trans-3-cis-5-dodecenoyl-[acyl-carrier protein] => NADP + cis-dodec-5-enoyl-[acyl-carrier protein] | cytosol | 1.3.1.10 | - | -
rxn08390: enoyl-[acyl-carrier-protein] reductase (NADH) (n-C14:1) | NADH + H+ + trans-3-cis-7-myristoleoyl-[acyl-carrier protein] => NAD + Tetradecenoyl-ACP | cytosol | 1.3.1.9 | - | -
rxn08391: enoyl-[acyl-carrier-protein] reductase (NADPH) (n-C14:1) | NADPH + H+ + trans-3-cis-7-myristoleoyl-[acyl-carrier protein] => NADP + Tetradecenoyl-ACP | cytosol | 1.3.1.10 | - | -
rxn08394: enoyl-[acyl-carrier-protein] reductase (NADH) (n-C16:1) | NADH + H+ + trans-3-cis-9-palmitoleoyl-[acyl-carrier protein] => NAD + Hexadecenoyl-ACP | cytosol | 1.3.1.9 | - | -
rxn08395: enoyl-[acyl-carrier-protein] reductase (NADPH) (n-C16:1) | NADPH + H+ + trans-3-cis-9-palmitoleoyl-[acyl-carrier protein] => NADP + Hexadecenoyl-ACP | cytosol | 1.3.1.10 | - | -
rxn08396: enoyl-[acyl-carrier-protein] reductase (NADH) (n-C18:0) | NADH + H+ + trans-octadec-2-enoyl-[acyl-carrier protein] => NAD + Octadecanoyl-ACP | cytosol | 1.3.1.9 | - | -
rxn08397: enoyl-[acyl-carrier-protein] reductase (NADPH) (n-C18:0) | NADPH + H+ + trans-octadec-2-enoyl-[acyl-carrier protein] => NADP + Octadecanoyl-ACP | cytosol | 1.3.1.10 | - | -
rxn08398: enoyl-[acyl-carrier-protein] reductase (NADH) (n-C18:1) | NADH + H+ + trans-3-cis-11-vacceoyl-[acyl-carrier protein] => NAD + Octadecenoyl-ACP | cytosol | 1.3.1.9 | - | -
rxn08399: enoyl-[acyl-carrier-protein] reductase (NADPH) (n-C18:1) | NADPH + H+ + trans-3-cis-11-vacceoyl-[acyl-carrier protein] => NADP + Octadecenoyl-ACP | cytosol | 1.3.1.10 | - | -
rxn08413: 3-hydroxyacyl-CoA dehydratase (3-hydroxyoctadecanoyl-CoA) | H2O + (2E)-Octadecenoyl-CoA => (S)-3-Hydroxyoctadecanoyl-CoA | cytosol | 4.2.1.17 | - | -
rxn08448: fatty-acid-CoA ligase (decanoate transport via vectoral Co-A coupling) | ATP + CoA + H+ + Decanoate => PPi + AMP + Decanoyl-CoA | cytosol | 6.2.1.3 | - | -
rxn08456: fatty-acid-CoA ligase (hexanoate transport via vectoral Co-A coupling) | ATP + CoA + H+ + Hexanoate => PPi + AMP + Hexanoyl-CoA | cytosol | 6.2.1.3 | - | -
rxn08457: fatty-acid-CoA ligase (octanoate transport via vectoral Co-A coupling) | ATP + CoA + H+ + octanoate => PPi + AMP + Octanoyl-CoA | cytosol | 6.2.1.3 | - | -
rxn08668: Glycerophosphodiester phosphodiesterase (Glycerophosphoserine) | H2O + Glycerophosphoserine => L-Serine + Glycerol-3-phosphate | cytosol | 3.1.4.46 | - | -
rxn10111: Phosphatidylserine syntase (Ecoli) | L-Serine + CDP-diacylglycerol => CMP + phosphatidylserine (Ecoli) | cytosol | 2.7.8.8 | - | -
rxn10110: Phosphatidylserine decarboxylase (Ecoli) | H+ + phosphatidylserine (Ecoli) => CO2 + Phosphatidylethanolamine (Ecoli) | cytosol | 4.1.1.65 | - | -
rxn08803: Lysophospholipase L1 (2-acylglycerophosphoethanolamine, n-C12:0) (periplasm) | H2O + 1-Acyl-sn-glycero-3-phosphoethanolamine dodecanoyl => H+ + Glycerophosphoethanolamine + ddca | cytosol | 3.1.1.5 | - | -
rxn08804: Lysophospholipase L1 (2-acylglycerophosphoethanolamine, n-C14:0) (periplasm) | H2O + 1-Acyl-sn-glycero-3-phosphoethanolamine tetradecanoyl => H+ + Glycerophosphoethanolamine + Myristic acid | cytosol | 3.1.1.5 | - | -
rxn08805: Lysophospholipase L1 (2-acylglycerophosphoethanolamine, n-C14:1) (periplasm) | H2O + 1-Acyl-sn-glycero-3-phosphoethanolamine tetradec-7-enoyl => H+ + Glycerophosphoethanolamine + tetradecenoate | cytosol | 3.1.1.5 | - | -
rxn08806: Lysophospholipase L1 (2-acylglycerophosphoethanolamine, n-C16:0) (periplasm) | H2O + 1-Acyl-sn-glycero-3-phosphoethanolamine hexadecanoyl => H+ + Palmitate + Glycerophosphoethanolamine | cytosol | 3.1.1.5 | - | -
rxn08807: Lysophospholipase L1 (2-acylglycerophosphoethanolamine, n-C16:1) (periplasm) | H2O + 1-Acyl-sn-glycero-3-phosphoethanolamine hexadec-9-enoyl => H+ + Glycerophosphoethanolamine + hexadecenoate | cytosol | 3.1.1.5 | - | -
rxn08808: Lysophospholipase L1 (2-acylglycerophosphoethanolamine, n-C18:0) (periplasm) | H2O + H+ + L-2-Lysophosphatidylethanolamine => Glycerophosphoethanolamine + ocdca | cytosol | 3.1.1.5 | - | -
rxn08809: Lysophospholipase L1 (2-acylglycerophosphoethanolamine, n-C18:1) (periplasm) | H2O + L-2-Lysophosphatidylethanolamine => H+ + Glycerophosphoethanolamine + octadecenoate | cytosol | 3.1.1.5 | - | -
rxn08810: Lysophospholipase L1 (2-acylglycerophosphoglycerol, n-C12:0) (periplasm) | H2O + 1-Acyl-sn-glycero-3-phosphoglycerol dodecanoyl => H+ + ddca + Glycerophosphoglycerol | cytosol | 3.1.1.5 | - | -
rxn08669: Glycerophosphodiester phosphodiesterase (Glycerophosphoglycerol) | H2O + Glycerophosphoglycerol => Glycerol-3-phosphate + Glycerol | cytosol | 3.1.4.46 | - | -
rxn08811: Lysophospholipase L1 (2-acylglycerophosphoglycerol, n-C14:0) (periplasm) | H2O + 1-Acyl-sn-glycero-3-phosphoglycerol tetradecanoyl => H+ + Glycerophosphoglycerol + Myristic acid | cytosol | 3.1.1.5 | - | -
rxn08812: Lysophospholipase L1 (2-acylglycerophosphoglycerol, n-C14:1) (periplasm) | H2O + 1-Acyl-sn-glycero-3-phosphoglycerol tetradec-7-enoyl => H+ + Glycerophosphoglycerol + tetradecenoate | cytosol | 3.1.1.5 | - | -
rxn08813: Lysophospholipase L1 (2-acylglycerophosphoglycerol, n-C16:0) (periplasm) | H2O + 1-Acyl-sn-glycero-3-phosphoglycerol hexadecanoyl => H+ + Palmitate + Glycerophosphoglycerol | cytosol | 3.1.1.5 | - | -
rxn08814: Lysophospholipase L1 (2-acylglycerophosphoglycerol, n-C16:1) (periplasm) | H2O + 1-Acyl-sn-glycero-3-phosphoglycerol hexadec-9-enoyl => H+ + Glycerophosphoglycerol + hexadecenoate | cytosol | 3.1.1.5 | - | -
rxn08815: Lysophospholipase L1 (2-acylglycerophosphoglycerol, n-C18:0) (periplasm) | H2O + 1-Acyl-sn-glycero-3-phosphoglycerol octadecanoyl => H+ + ocdca + Glycerophosphoglycerol | cytosol | 3.1.1.5 | - | -
rxn08816: Lysophospholipase L1 (2-acylglycerophosphoglycerol, n-C18:1) (periplasm) | H2O + 1-Acyl-sn-glycero-3-phosphoglycerol octadec-11-enoyl => H+ + Glycerophosphoglycerol + octadecenoate | cytosol | 3.1.1.5 | - | -
rxn08817: Lysophospholipase L2 (2-acylglycerophosphotidate, n-C12:0) | H2O + 2-dodecanoyl-sn-glycerol 3-phosphate => H+ + Glycerol-3-phosphate + ddca | cytosol | 3.1.1.5 | - | -
rxn08818: Lysophospholipase L2 (2-acylglycerophosphotidate, n-C14:0) | H2O + 2-tetradecanoyl-sn-glycerol 3-phosphate => H+ + Glycerol-3-phosphate + Myristic acid | cytosol | 3.1.1.5 | - | -
rxn08819: Lysophospholipase L2 (2-acylglycerophosphotidate, n-C14:1) | H2O + 2-tetradec-7-enoyl-sn-glycerol 3-phosphate => H+ + Glycerol-3-phosphate + tetradecenoate | cytosol | 3.1.1.5 | - | -
rxn08820: Lysophospholipase L2 (2-acylglycerophosphotidate, n-C16:0) | H2O + 2-hexadecanoyl-sn-glycerol 3-phosphate => H+ + Glycerol-3-phosphate + Palmitate | cytosol | 3.1.1.5 | - | -
rxn08821: Lysophospholipase L2 (2-acylglycerophosphotidate, n-C16:1) | H2O + 2-hexadec-9-enoyl-sn-glycerol 3-phosphate => H+ + Glycerol-3-phosphate + hexadecenoate | cytosol | 3.1.1.5 | - | -
rxn08822: Lysophospholipase L2 (2-acylglycerophosphotidate, n-C18:0) | H2O + 2-octadecanoyl-sn-glycerol 3-phosphate => H+ + Glycerol-3-phosphate + ocdca | cytosol | 3.1.1.5 | - | -
rxn08823: Lysophospholipase L2 (2-acylglycerophosphotidate, n-C18:1) | H2O + 2-octadec-11-enoyl-sn-glycerol 3-phosphate => H+ + Glycerol-3-phosphate + octadecenoate | cytosol | 3.1.1.5 | - | -
rxn08838: Lysophospholipase L2 (2-acylglycerophosphoethanolamine, n-C12:0) | H2O + 2-Acyl-sn-glycero-3-phosphoethanolamine dodecanoyl => H+ + Glycerophosphoethanolamine + ddca | cytosol | 3.1.1.5 | - | -
rxn08839: Lysophospholipase L2 (2-acylglycerophosphoethanolamine, n-C14:0) | H2O + 2-Acyl-sn-glycero-3-phosphoethanolamine tetradecanoyl => H+ + Glycerophosphoethanolamine + Myristic acid | cytosol | 3.1.1.5 | - | -
rxn08840: Lysophospholipase L2 (2-acylglycerophosphoethanolamine, n-C14:1) | H2O + 2-Acyl-sn-glycero-3-phosphoethanolamine tetradec-7-enoyl => H+ + Glycerophosphoethanolamine + tetradecenoate | cytosol | 3.1.1.5 | - | -
rxn08841: Lysophospholipase L2 (2-acylglycerophosphoethanolamine, n-C16:0) | H2O + 2-Acyl-sn-glycero-3-phosphoethanolamine (n-C16:0) => H+ + Palmitate + Glycerophosphoethanolamine | cytosol | 3.1.1.5 | - | -
rxn08842: Lysophospholipase L2 (2-acylglycerophosphoethanolamine, n-C16:1) | H2O + 2-Acyl-sn-glycero-3-phosphoethanolamine hexadec-9-enoyl => H+ + Glycerophosphoethanolamine + hexadecenoate | cytosol | 3.1.1.5 | - | -
rxn08843: Lysophospholipase L2 (2-acylglycerophosphoethanolamine, n-C18:0) | H2O + 2-Acyl-sn-glycero-3-phosphoethanolamine (n-C18:0) => H+ + Glycerophosphoethanolamine + ocdca | cytosol | 3.1.1.5 | - | -
rxn08844: Lysophospholipase L2 (2-acylglycerophosphoethanolamine, n-C18:1) | H2O + 2-Acyl-sn-glycero-3-phosphoethanolamine octadec-11-enoyl => H+ + Glycerophosphoethanolamine + octadecenoate | cytosol | 3.1.1.5 | - | -
rxn08845: Lysophospholipase L2 (2-acylglycerophosphoglycerol, n-C12:0) | H2O + 2-Acyl-sn-glycero-3-phosphoglycerol dodecanoyl => H+ + ddca + Glycerophosphoglycerol | cytosol | 3.1.1.5 | - | -
rxn08846: Lysophospholipase L2 (2-acylglycerophosphoglycerol, n-C14:0) | H2O + 2-Acyl-sn-glycero-3-phosphoglycerol tetradecanoyl => H+ + Glycerophosphoglycerol + Myristic acid | cytosol | 3.1.1.5 | - | -
rxn08847: Lysophospholipase L2 (2-acylglycerophosphoglycerol, n-C14:1) | H2O + 2-Acyl-sn-glycero-3-phosphoglycerol tetradec-7-enoyl => H+ + Glycerophosphoglycerol + tetradecenoate | cytosol | 3.1.1.5 | - | -
rxn08848: Lysophospholipase L2 (2-acylglycerophosphoglycerol, n-C16:0) | H2O + 2-Acyl-sn-glycero-3-phosphoglycerol hexadecanoyl => H+ + Palmitate + Glycerophosphoglycerol | cytosol | 3.1.1.5 | - | -
rxn08849: Lysophospholipase L2 (2-acylglycerophosphoglycerol, n-C16:1) | H2O + 2-Acyl-sn-glycero-3-phosphoglycerol hexadec-9-enoyl => H+ + Glycerophosphoglycerol + hexadecenoate | cytosol | 3.1.1.5 | - | -
rxn08850: Lysophospholipase L2 (2-acylglycerophosphoglycerol, n-C18:0) | H2O + 2-Acyl-sn-glycero-3-phosphoglycerol octadecanoyl => H+ + ocdca + Glycerophosphoglycerol | cytosol | 3.1.1.5 | - | -
rxn08851: Lysophospholipase L2 (2-acylglycerophosphoglycerol, n-C18:1) | H2O + 2-Acyl-sn-glycero-3-phosphoglycerol octadec-11-enoyl => H+ + Glycerophosphoglycerol + octadecenoate | cytosol | 3.1.1.5 | - | -
rxn08857: Lysyl-tRNA synthetase | ATP + L-Lysine + H+ + tRNA(Lys) => PPi + AMP + L-Lysine-tRNA (Lys) | cytosol | 6.1.1.6 | - | -
rxn08926: murein L,D-carboxypeptidase (murein5px4p) (periplasm) | H2O + two disacharide linked murein units, pentapeptide crosslinked tetrapeptide (A2pm->D-ala) (middle of chain) <=> Ala-Ala + two disacharide linked murein units, tripeptide crosslinked tetrapeptide (A2pm->D-ala) (middle of chain) | cytosol | 3.4.17.13 | - | -
rxn08928: murein L,D-carboxypeptidase (murein5p5p) (periplasm) | H2O + two linked disacharide pentapeptide murein units (uncrosslinked, middle of chain) <=> Ala-Ala + two linked disacharide pentapeptide and tripeptide murein units (uncrosslinked, middle of chain) | cytosol | 3.4.17.13 | - | -
rxn09010: 5'-nucleotidase (dIMP) | H2O + dIMP => Phosphate + H+ + Deoxyinosine | cytosol | 3.1.3.5 | - | -
rxn09340: UDP-N-acetyl-D-galactosamine pyrophosphohydrolase (periplasm) | H2O + UDP-N-acetyl-D-galactosamine => UMP + N-Acetyl-D-galactosamine 1-phosphate | cytosol | 3.6.1.45 | - | -
rxn08035: N-acetyl-D-galactosamine 1-phosphatase (periplasm) | H2O + N-Acetyl-D-galactosamine 1-phosphate => Phosphate + H+ + N-Acetyl-D-chondrosamine | cytosol | 3.1.3.10 | - | -
rxn09341: UDP-N-acetyl-D-glucosamine pyrophosphohydrolase (periplasm) | H2O + UDP-N-acetylglucosamine => UMP + N-Acetyl-D-glucosamine1-phosphate | cytosol | 3.6.1.45 | - | -
rxn08038: N-acetyl-D-glucosamine 1-phosphatase (periplasm) | H2O + N-Acetyl-D-glucosamine1-phosphate => Phosphate + H+ + N-Acetyl-D-glucosamine | cytosol | 3.1.3.10 | - | -
rxn09348: UDPgalactose pyrophosphohydrolase | H2O + UDP-galactose => UMP + D-Galactose 1-phosphate | cytosol | 3.6.1.45 | - | -
rxn08571: D-galactose 1-phosphatase | H2O + D-Galactose 1-phosphate => Phosphate + H+ + Galactose | cytosol | 3.1.3.10 | - | -
rxn09355: UDP-D-glucuronate pyrophosphohydrolase (periplasm) | H2O + UDPglucuronate => UMP + D-Glucuronate 1-phosphate | cytosol | 3.6.1.45 | - | -
rxn09399: 1,4-alpha-glucan branching enzyme | Amylose <=> Glycogen | cytosol | 2.4.1.18 | - | -
rxn05740: cpd00155 phosphorylase | Phosphate + H+ + Glycogen <=> Glucose-1-phosphate + glycogen(n-1) | cytosol | 2.4.1.1 | - | -
rxn10363: glycogen phosphorylase | Phosphate + H+ + branching glycogen <=> Glucose-1-phosphate + glycogen(n-1)branch | cytosol | 2.4.1.1 | - | -
rxn08615: glycogen synthase (ADPGlc) | ADPglucose + glycogen(n-1) <=> ADP + Glycogen | cytosol | 2.4.1.21 | - | -
rxn08605: 1,4-alpha-glucan branching enzyme (glycogen -> bglycogen) | Glycogen <=> branching glycogen | cytosol | 2.4.1.18 | - | -
rxn09398: glycogen synthase (UDPGlc) | UDP-glucose + glycogen(n-1) <=> UDP + Glycogen | cytosol | 2.4.1.11 | - | -
rxn09445: fatty-acid--CoA ligase (n-C26:0), peroxisomal | ATP + CoA + H+ + hexacosanoate => PPi + AMP + Hexacosanoyl-CoA | cytosol | 6.2.1.3 | - | -
rxn09446: fatty-acid--CoA ligase (n-C24:0), peroxisomal | ATP + CoA + H+ + tetracosanoate => PPi + AMP + Lignoceroyl-CoA | cytosol | 6.2.1.3 | - | -
rxn09447: fatty-acid--CoA ligase (octadecynoate) | ATP + CoA + H+ + octadecynoate => PPi + AMP + Octadecynoyl-CoA | cytosol | 6.2.1.3 | - | -
rxn09473: 3-hydroxyacyl-CoA dehydratase (3-hydroxyhexacosyl-CoA), peroxisomal | H2O + trans-Hexacos-2-enoyl-CoA <=> (S)-3-Hydroxyhexacosyl-CoA | cytosol | 4.2.1.17 | - | -
rxn09615: mevalonate kinase (gtp) | GTP + Mevalonic acid => GDP + 5-phosphomevalonate | cytosol | 2.7.1.36 | - | -
rxn09633: 4-amino-5-hydroxymethyl-2-methylpyrimidine synthetase | AIR => Phosphate + Glycolaldehyde + Toxopyrimidine | cytosol | - | - | -
rxn09952: alpha-amylase | Starch <=> Dextrin | cytosol | 3.2.1.1 | - | -
rxn10019: fatty-acid--CoA ligase (Iso-C16:1) | ATP + CoA + Fatty acid (Iso-C16:1) => PPi + AMP + Iso-C16:1 CoA | cytosol | 6.2.1.3 | - | -
rxn10020: fatty-acid--CoA ligase (anteiso-C17:1) | ATP + CoA + Fatty acid (Anteiso-C17:1) => PPi + AMP + Anteiso-C17:1 CoA | cytosol | 6.2.1.3 | - | -
rxn10021: fatty-acid--CoA ligase (Iso-C17:1) | ATP + CoA + Fatty acid (Iso-C17:1) => PPi + AMP + Iso-C17:1 CoA | cytosol | 6.2.1.3 | - | -
rxn10056: NAD kinase (GTP) | NAD + GTP => NADP + GDP | cytosol | 2.7.1.23 | - | -
rxn10058: NAD kinase (dGTP) | NAD + dGTP => NADP + dGDP | cytosol | 2.7.1.23 | - | -
rxn10060: NAD kinase (dTTP) | NAD + TTP => NADP + dTDP | cytosol | 2.7.1.23 | - | -
rxn10091: cob(I)alamin adenosyltransferase | H2O + ATP + Cbl <=> Phosphate + PPi + Calomide | cytosol | 2.5.1.17 | - | -
rxn10192: CDP-glycerol:poly(glycerophosphate) glycerophosphotransferase | 45 CDPglycerol + N-Acetyl-beta-D-mannosaminyl-1,4-N-acetyl-D- glucosaminyldiphosphoundecaprenol => 45 CMP + Prenol-45n teichoic acid | cytosol | 2.7.8.12 | - | -
rxn10232: isoheptadecanoyl-phosphatidylserine decarboxylase | CO2 + Diisoheptadecanoylphosphatidylethanolamine => 2 H+ + Diisoheptadecanoylphosphatidylserine | cytosol | 4.1.1.65 | - | -
rxn10233: anteisoheptadecanoyl-phosphatidylserine decarboxylase | CO2 + Dianteisoheptadecanoylphosphatidylethanolamine => 2 H+ + Dianteisoheptadecanoylphosphatidylserine | cytosol | 4.1.1.65 | - | -
rxn10234: isotetradecanoyl-phosphatidylserine decarboxylase | CO2 + Diisotetradecanoylphosphatidylethanolamine => 2 H+ + Diisotetradecanoylphosphatidylserine | cytosol | 4.1.1.65 | - | -
rxn10235: isopentadecanoyl-phosphatidylserine decarboxylase | CO2 + Diisopentadecanoylphosphatidylethanolamine => 2 H+ + Diisopentadecanoylphosphatidylserine | cytosol | 4.1.1.65 | - | -
rxn10236: anteisopentadecanoyl-phosphatidylserine decarboxylase | CO2 + Dianteisopentadecanoylphosphatidylethanolamine => 2 H+ + Dianteisopentadecanoylphosphatidylserine | cytosol | 4.1.1.65 | - | -
rxn10237: isohexadecanoyl-phosphatidylserine decarboxylase | CO2 + Diisohexadecanoylphosphatidylethanolamine => 2 H+ + Diisohexadecanoylphosphatidylserine | cytosol | 4.1.1.65 | - | -
rxn10289: palmitoyl-lipoteichoic acid synthesis (n=24), linked, unsubstituted | 24 CDPglycerol + Diglucosyl-1,2 dipalmitoylglycerol => 24 CMP + Palmitoyllipoteichoic acid (n=24), linked, unsubstituted | cytosol | 2.7.8.12 | - | -
rxn10290: myristoyl-lipoteichoic acid synthesis (n=24), linked, unsubstituted | 24 CDPglycerol + Diglucosyl-1,2 dimyristoylglycerol => 24 CMP + Myristoyllipoteichoic acid (n=24), linked, unsubstituted | cytosol | 2.7.8.12 | - | -
rxn10291: stearoyl-lipoteichoic acid synthesis (n=24), linked, unsubstituted | 24 CDPglycerol + Diglucosyl-1,2 distearoylglycerol => 24 CMP + Stearoyllipoteichoic acid (n=24), linked, unsubstituted | cytosol | 2.7.8.12 | - | -
rxn10292: isoheptadecanoyl-lipoteichoic acid synthesis (n=24), linked, unsubstituted | 24 CDPglycerol + Diglucosyl-1,2 diisoheptadecanoylglycerol => 24 CMP + Isoheptadecanoyllipoteichoic acid (n=24), linked, unsubstituted | cytosol | 2.7.8.12 | - | -
rxn10293: anteisoheptadecanoyl-lipoteichoic acid synthesis (n=24), linked, unsubstituted | 24 CDPglycerol + Diglucosyl-1,2 dianteisoheptadecanoylglycerol => 24 CMP + Anteisoheptadecanoyllipoteichoic acid (n=24), linked, unsubstituted | cytosol | 2.7.8.12 | - | -
rxn10294: isotetradecanoyl-lipoteichoic acid synthesis (n=24), linked, unsubstituted | 24 CDPglycerol + Diglucosyl-1,2 diisotetradecanoylglycerol => 24 CMP + Isotetradecanoyllipoteichoic acid (n=24), linked, unsubstituted | cytosol | 2.7.8.12 | - | -
rxn10295: isopentadecanoyl-lipoteichoic acid synthesis (n=24), linked, unsubstituted | 24 CDPglycerol + Diglucosyl-1,2 diisopentadecanoylglycerol => 24 CMP + Isopentadecanoyllipoteichoic acid (n=24), linked, unsubstituted | cytosol | 2.7.8.12 | - | -
rxn10296: anteisopentadecanoyl-lipoteichoic acid synthesis (n=24), linked, unsubstituted | 24 CDPglycerol + Diglucosyl-1,2 dianteisopentadecanoylglycerol => 24 CMP + Anteisopentadecanoyllipoteichoic acid (n=24), linked, unsubstituted | cytosol | 2.7.8.12 | - | -
rxn10297: isohexadecanoyl-lipoteichoic acid synthesis (n=24), linked, unsubstituted | 24 CDPglycerol + Diglucosyl-1,2 diisohexadecanoylglycerol => 24 CMP + Isohexadecanoyllipoteichoic acid (n=24), linked, unsubstituted | cytosol | 2.7.8.12 | - | -
rxn10404: fatty-acid--CoA ligase (Iso-C14:0) | ATP + CoA + H+ + fa1 => PPi + AMP + Iso-C14:0 CoA | cytosol | 6.2.1.3 | - | -
rxn10405: fatty-acid--CoA ligase (anteiso-C15:0) | ATP + CoA + H+ + fa4 => PPi + AMP + Anteiso-C15:0 CoA | cytosol | 6.2.1.3 | - | -
rxn10406: fatty-acid--CoA ligase (Iso-C15:0) | ATP + CoA + H+ + fa3 => PPi + AMP + Iso-C15:0 CoA | cytosol | 6.2.1.3 | - | -
rxn10407: fatty-acid--CoA ligase (Iso-C16:0) | ATP + CoA + H+ + fa6 => PPi + AMP + Iso-C16:0 CoA | cytosol | 6.2.1.3 | - | -
rxn10408: fatty-acid--CoA ligase (anteiso-C17:0) | ATP + CoA + H+ + fa12 => PPi + AMP + Anteiso-C17:0 CoA | cytosol | 6.2.1.3 | - | -
rxn10409: fatty-acid--CoA ligase (Iso-C17:0) | ATP + CoA + H+ + fa11 => PPi + AMP + Iso-C17:0 CoA | cytosol | 6.2.1.3 | - | -
rxn11548: S-Adenosyl-L-methionine:tRNA (guanine-N1-)-methyltransferase | S-Adenosyl-L-methionine + tRNA guanine => S-Adenosyl-homocysteine + H+ + tRNA containing N1-methylguanine | cytosol | 2.1.1.31 | - | -
rxn11663: 4-(phosphonooxy)threonine:NAD oxidoreductase | NAD + 4-(Phosphonooxy)-threonine <=> NADH + CO2 + 3-Amino-2-oxopropyl phosphate | cytosol | 1.1.1.262 | - | -
rxn12218: ferrochelatase | Fe2+ + Protoporphyrin <=> Heme + 2 H+ | cytosol | - | - | -
rxn13420: 3-Hydroxybutyryl-CoA-hydratase | H2O + Crotonyl-CoA <=> 3-Hydroxybutyryl-CoA | cytosol | - | - | -
rxn13421: 3-Hydroxybutyryl-CoA-reductase | NAD + 3-Hydroxybutyryl-CoA <=> NADH + H+ + Acetoacetyl-CoA | cytosol | - | - | -
rxn13705: ferredoxin-NADP reductase | NADP + H+ + ferrodoxin (reduced form 4:2) <=> NADPH + ferrodoxin (oxidized form 4:2) | cytosol | 1.18.1.2 | - | -
rxn13906: Spermidine dehydrogenase | 4-Aminobutanal + 1,3-Propanediamine + FADH2 => H2O + FAD + Spermidine | cytosol | - | - | -
rxn13936: Peptidoglycan subunit synthesis | 2 Undecaprenyl-diphospho-N-acetylmuramoyl--N-acetylglucosamine-L-ala-D-glu-meso-2-6-diaminopimeloyl-D-ala-D-ala => 2 H+ + 2 Bactoprenyl diphosphate + two linked disacharide pentapeptide murein units (uncrosslinked, middle of chain) | cytosol | - | - | -
rxn14093: ATP:N-acetyl-D-hexosamine 1-phosphotransferase | ATP + N-Acetyl-D-hexosamine <=> ADP + N-Acetyl-alpha-D-hexosamine 1-phosphate | cytosol | 2.7.1.162 | - | -
rxn14132: [enzyme]-S-sulfanylcysteine:tRNA-uridine sulfurtransferase(ATP-hydrolysing) | ATP + tRNA uridine + C15812 <=> PPi + AMP + C15811 + tRNA containing s2U | cytosol | 2.8.1.4 | - | -